Organism: Marchantia polymorpha
Source: MapMan bin assignment (MapMan store resource 538)

Genes assigned to this bin (1):
- mapoly0007s0211

MapMan bin: Chromatin organisation > nucleosome remodeling > INO80 chromatin remodeling complex > component ARP5
Identifier: 12.4.3.2
Parent bin: Chromatin organisation > nucleosome remodeling > INO80 chromatin remodeling complex
